L-isoleucine biosynthesis in Thermovenabulum gondwanense

Class: Amino-acid biosynthesis. Proteins placed by automatic annotation (unreviewed entries).

Sub-pathway: 2-oxobutanoate from L-threonine
Step 1 of 1: threonine ammonia-lyase (EC 4.3.1.19). Genes: tdcB (ATZ99_02020, A0A162N272)
  L-threonine = 2-oxobutanoate + NH4(+) [RHEA:22108]

Sub-pathway: L-isoleucine from 2-oxobutanoate
Step 1 of 4: acetolactate synthase (EC 2.2.1.6). Genes: ilvB_1 (ATZ99_03810, A0A161PWQ2), ilvH_2 (ATZ99_13330, A0A162MID8), ilvB_2 (ATZ99_04750, A0A162MVL8), ilvH_1 (ATZ99_03800, A0A162MX96)
  2 pyruvate + H(+) = (2S)-2-acetolactate + CO2 [RHEA:25249]
Step 2 of 4: ketol-acid reductoisomerase (NADP(+)) (EC 1.1.1.86); ketol-acid reductoisomerase [NAD(P)(+)] (EC 1.1.1.383). Genes: ilvC (ATZ99_04740, A0A162MVL1)
  (2R)-2,3-dihydroxy-3-methylbutanoate + NADP(+) = (2S)-2-acetolactate + NADPH + H(+) [RHEA:22068]
  (2R,3R)-2,3-dihydroxy-3-methylpentanoate + NADP(+) = (S)-2-ethyl-2-hydroxy-3-oxobutanoate + NADPH + H(+) [RHEA:13493]
Step 3 of 4: dihydroxy-acid dehydratase (EC 4.2.1.9). Genes: ilvD (ATZ99_13320, A0A162MIB6)
  (2R,3R)-2,3-dihydroxy-3-methylpentanoate = (S)-3-methyl-2-oxopentanoate + H2O [RHEA:27694]
  (2R)-2,3-dihydroxy-3-methylbutanoate = 3-methyl-2-oxobutanoate + H2O [RHEA:24809]
Step 4 of 4: branched-chain-amino-acid transaminase (EC 2.6.1.42). Genes: ilvE (ATZ99_04760, A0A162MVM3)
  L-valine + 2-oxoglutarate = 3-methyl-2-oxobutanoate + L-glutamate [RHEA:24813]
  L-leucine + 2-oxoglutarate = 4-methyl-2-oxopentanoate + L-glutamate [RHEA:18321]
  L-isoleucine + 2-oxoglutarate = (S)-3-methyl-2-oxopentanoate + L-glutamate [RHEA:24801]
